Folate biosynthesis - Corynebacterium ramonii FRC0011
KEGG pathway cus00790
Organism: Corynebacterium ramonii FRC0011 (Prokaryotes > Bacteria > Actinomycetota > Corynebacterium)
Genes are placed on KEGG's reference pathway by orthology. The organism may not use every step.
Class: Metabolism > Metabolism of cofactors and vitamins

Tetrahydrofolate biosynthesis, GTP => THF (module M00126, partly present):
(1) GTP => Formamidopyrimidine nucleoside triphosphate. GTP + H2O <=> Formamidopyrimidine nucleoside triphosphate (R00428, EC 3.5.4.16). Catalysed by GTP cyclohydrolase IA: folE (CulFRC11_1882).
(2) Formamidopyrimidine nucleoside triphosphate => 2,5-Diaminopyrimidine nucleoside triphosphate. Formamidopyrimidine nucleoside triphosphate + H2O <=> 2,5-Diaminopyrimidine nucleoside triphosphate + Formate (R05046, EC 3.5.4.16). Catalysed by GTP cyclohydrolase IA: folE.
(3) 2,5-Diaminopyrimidine nucleoside triphosphate <=> 2,5-Diamino-6-(5'-triphosphoryl-3',4'-trihydroxy-2'-oxopentyl)-amino-4-oxopyrimidine (R05048, EC 3.5.4.16). Catalysed by GTP cyclohydrolase IA: folE.
(4) 2,5-Diamino-6-(5'-triphosphoryl-3',4'-trihydroxy-2'-oxopentyl)-amino-4-oxopyrimidine => 7,8-Dihydroneopterin 3'-triphosphate. 7,8-Dihydroneopterin 3'-triphosphate + H2O <=> 2,5-Diamino-6-(5'-triphosphoryl-3',4'-trihydroxy-2'-oxopentyl)-amino-4-oxopyrimidine (R04639, EC 3.5.4.16). Catalysed by GTP cyclohydrolase IA: folE.
(5) 7,8-Dihydroneopterin 3'-triphosphate => Dihydroneopterin phosphate. Reaction R04638. No gene is listed for this step.
(6) Dihydroneopterin phosphate => 7,8-Dihydroneopterin. Reaction R04621. No gene is listed for this step.
(7) 7,8-Dihydroneopterin => 6-(Hydroxymethyl)-7,8-dihydropterin. 7,8-Dihydroneopterin <=> Glycolaldehyde + 6-(Hydroxymethyl)-7,8-dihydropterin (R03504, EC 4.1.2.25). Catalysed by 7,8-dihydroneopterin aldolase/epimerase/oxygenase: folB (CulFRC11_1880).
(8) 6-(Hydroxymethyl)-7,8-dihydropterin => 6-Hydroxymethyl-7,8-dihydropterin diphosphate. ATP + 6-(Hydroxymethyl)-7,8-dihydropterin <=> AMP + 6-Hydroxymethyl-7,8-dihydropterin diphosphate (R03503, EC 2.7.6.3). Catalysed by 2-amino-4-hydroxy-6-hydroxymethyldihydropteridine diphosphokinase: folK (CulFRC11_1879).
(9) From the product of step 7: 6-(Hydroxymethyl)-7,8-dihydropterin => Dihydropteroate. 6-(Hydroxymethyl)-7,8-dihydropterin + 4-Aminobenzoate <=> Dihydropteroate + H2O (R03066, EC 2.5.1.15). Catalysed by dihydropteroate synthase: folP (CulFRC11_0834), folP2 (CulFRC11_1881).
(10) From the product of step 8: 6-Hydroxymethyl-7,8-dihydropterin diphosphate => Dihydropteroate. 6-Hydroxymethyl-7,8-dihydropterin diphosphate + 4-Aminobenzoate <=> Diphosphate + Dihydropteroate (R03067, EC 2.5.1.15). Catalysed by dihydropteroate synthase: folP, folP2.
(11) Dihydropteroate => Dihydrofolate. ATP + Dihydropteroate + L-Glutamate <=> ADP + Orthophosphate + Dihydrofolate (R02237, EC 6.3.2.12, 6.3.2.17). Catalysed by dihydrofolate synthase / folylpolyglutamate synthase: folC (CulFRC11_1668).
(12) Dihydrofolate <=> Tetrahydrofolate. Tetrahydrofolate + NAD+ <=> Dihydrofolate + NADH + H+ (R00936, EC 1.5.1.3). Catalysed by dihydrofolate reductase: folA (CulFRC11_0680). Alternatively: Tetrahydrofolate + NADP+ <=> Dihydrofolate + NADPH + H+ (R00939, EC 1.5.1.3). Catalysed by dihydrofolate reductase: folA.

Further reactions:
- GTP => 2,5-Diamino-6-(5-phospho-D-ribosylamino)pyrimidin-4(3H)-one. GTP + 4 H2O <=> Formate + 2,5-Diamino-6-(5-phospho-D-ribosylamino)pyrimidin-4(3H)-one + 2 Orthophosphate (R00425, EC 3.5.4.25). Catalysed by 3,4-dihydroxy 2-butanone 4-phosphate synthase / GTP cyclohydrolase II: ribA (CulFRC11_1197).
- Adenylated molybdopterin => Molybdoenzyme molybdenum cofactor. Adenylated molybdopterin + Molybdate <=> Molybdoenzyme molybdenum cofactor + AMP + H2O (R09735, EC 2.10.1.1). Catalysed by molybdopterin molybdotransferase: moeA (CulFRC11_0716).
- 7,8-Dihydroneopterin => 7,8-Dihydroxanthopterin. 7,8-Dihydroneopterin + Oxygen <=> 7,8-Dihydroxanthopterin + Formate + Glycolaldehyde (R11037, EC 1.13.11.81). Catalysed by 7,8-dihydroneopterin aldolase/epimerase/oxygenase: folB.
- 7,8-Dihydroneopterin <=> 7,8-Dihydromonapterin (R11073, EC 5.1.99.8). Catalysed by 7,8-dihydroneopterin aldolase/epimerase/oxygenase: folB.
- Dihydrofolate <=> Folate. Dihydrofolate + NAD+ <=> Folate + NADH + H+ (R02235, EC 1.5.1.3). Catalysed by dihydrofolate reductase: folA.
- Folate => Tetrahydrofolate. Tetrahydrofolate + 2 NAD+ <=> Folate + 2 NADH + 2 H+ (R00937, EC 1.5.1.3). Catalysed by dihydrofolate reductase: folA.
- Tetrahydrofolate <=> THF-L-glutamate. ATP + Tetrahydrofolate + L-Glutamate <=> ADP + Orthophosphate + THF-L-glutamate (R00942, EC 6.3.2.17). Catalysed by dihydrofolate synthase / folylpolyglutamate synthase: folC.
- Folate => Tetrahydrofolate. Tetrahydrofolate + 2 NADP+ <=> Folate + 2 NADPH + 2 H+ (R00940, EC 1.5.1.3). Catalysed by dihydrofolate reductase: folA.
- Dihydrofolate <=> Folate. Dihydrofolate + NADP+ <=> Folate + NADPH + H+ (R02236, EC 1.5.1.3). Catalysed by dihydrofolate reductase: folA.
- 7,8-Dihydrobiopterin => Tetrahydrobiopterin. Tetrahydrobiopterin + NADP+ <=> 7,8-Dihydrobiopterin + NADPH + H+ (R11765, EC 1.5.1.3). Catalysed by dihydrofolate reductase: folA.
- Chorismate => 4-Amino-4-deoxychorismate. Chorismate + L-Glutamine <=> 4-Amino-4-deoxychorismate + L-Glutamate (R01716, EC 2.6.1.85). Catalysed by para-aminobenzoate synthetase: pabB (CulFRC11_1673).
- 4-Amino-4-deoxychorismate => 4-Aminobenzoate. 4-Amino-4-deoxychorismate <=> 4-Aminobenzoate + Pyruvate (R05553, EC 4.1.3.38). Catalysed by 4-amino-4-deoxychorismate lyase: pabC (CulFRC11_1805).
- THF-polyglutamate <=> THF-polyglutamate. ATP + THF-polyglutamate(n) + L-Glutamate <=> ADP + Orthophosphate + THF-polyglutamate(n+1) (R04241, EC 6.3.2.17). Catalysed by dihydrofolate synthase / folylpolyglutamate synthase: folC.

Compounds on the reference map, across all species:
GTP; Tetrahydrofolate; 5-Phospho-alpha-D-ribose 1-diphosphate; 4-Hydroxybenzoate; Chorismate; Glycolaldehyde; Dihydrobiopterin; Tetrahydrobiopterin; Dihydrofolate; Folate; 4-Aminobenzoate; Sepiapterin; Dihydropteroate; 5,6,7,8-Tetrahydromethanopterin; 6-(Hydroxymethyl)-7,8-dihydropterin; 2,5-Diamino-6-(5-phospho-D-ribosylamino)pyrimidin-4(3H)-one; Pyrimidodiazepine; 7,8-Dihydrobiopterin; THF-polyglutamate; 6-Pyruvoyltetrahydropterin; 6-Lactoyl-5,6,7,8-tetrahydropterin; 6-Hydroxymethyl-7,8-dihydropterin diphosphate; 7,8-Dihydroneopterin; 7,8-Dihydroneopterin 3'-triphosphate; Formamidopyrimidine nucleoside triphosphate; 2,5-Diaminopyrimidine nucleoside triphosphate; Molybdopterin; Dihydroneopterin phosphate; Neopterin; 7,8-Dihydromethanopterin; 2,5-Diamino-6-(5'-triphosphoryl-3',4'-trihydroxy-2'-oxopentyl)-amino-4-oxopyrimidine; Biopterin; THF-L-glutamate; 4-Amino-4-deoxychorismate; 4a-Hydroxytetrahydrobiopterin; 7-Cyano-7-carbaguanine; 7-Aminomethyl-7-carbaguanine; Molybdoenzyme molybdenum cofactor; Precursor Z; Tetrahydrosarcinapterin; Adenylated molybdopterin; Guanylyl molybdenum cofactor; 6-Carboxy-5,6,7,8-tetrahydropterin; 7-Carboxy-7-carbaguanine; L-threo-Tetrahydrobiopterin; 4-(beta-D-Ribofuranosyl)aniline 5'-phosphate; N-[(7,8-Dihydropterin-6-yl)methyl]-4-(beta-D-ribofuranosyl)aniline 5'-phosphate; 7,8-Dihydroneopterin 2'-phosphate; 7,8-Dihydroneopterin 2',3'-cyclic phosphate; 5,6,7,8-Tetrahydromonapterin; 7,8-Dihydromonapterin; 7,8-Dihydroxanthopterin; 7,8-Dihydromonapterin 3'-triphosphate; 4-(beta-D-Ribofuranosyl)phenol 5'-phosphate; (8S)-3',8-Cyclo-7,8-dihydroguanosine 5'-triphosphate; Cytidylyl molybdenum cofactor; Thio-molybdenum cofactor; 6-(1'-Hydroxy-2'-oxopropyl)-tetrahydropterin

Related pathways:
- Purine metabolism; Phenylalanine, tyrosine and tryptophan biosynthesis; One carbon pool by folate; Methane metabolism
